Lipoprotein biosynthesis (diacylglyceryl transfer) in Seonamhaeicola aphaedonensis

Class: Protein modification. Proteins placed by automatic annotation (unreviewed entries).

Member: phosphatidylglycerol--prolipoprotein diacylglyceryl transferase (EC 2.5.1.145). Genes: lgt (DFQ02_106196, A0A3D9HDL6)
  L-cysteinyl-[prolipoprotein] + a 1,2-diacyl-sn-glycero-3-phospho-(1'-sn-glycerol) = an S-1,2-diacyl-sn-glyceryl-L-cysteinyl-[prolipoprotein] + sn-glycerol 1-phosphate + H(+) [RHEA:56712]
